Glutathione metabolism in Eudyptes sclateri

Class: Sulfur metabolism. Proteins placed by automatic annotation (unreviewed entries).

Member: gamma-glutamyltransferase (EC 2.3.2.2); glutathione gamma-glutamate hydrolase (EC 3.4.19.13). Genes: GGT1 (FQV14_0015332, A0A8J4N3Z5)
  an N-terminal (5-L-glutamyl)-[peptide] + an alpha-amino acid = 5-L-glutamyl amino acid + an N-terminal L-alpha-aminoacyl-[peptide] [RHEA:23904]
  an S-substituted glutathione + H2O = an S-substituted L-cysteinylglycine + L-glutamate [RHEA:59468]
  glutathione + H2O = L-cysteinylglycine + L-glutamate [RHEA:28807]
Member: glutathione gamma-glutamate hydrolase (EC 3.4.19.13); gamma-glutamyltransferase (EC 2.3.2.2); leukotriene-C4 hydrolase (EC 3.4.19.14). Genes: GGT5 (FQV14_0015331, A0A8J4N4I6)
  glutathione + H2O = L-cysteinylglycine + L-glutamate [RHEA:28807]
  an N-terminal (5-L-glutamyl)-[peptide] + an alpha-amino acid = 5-L-glutamyl amino acid + an N-terminal L-alpha-aminoacyl-[peptide] [RHEA:23904]
  an S-substituted glutathione + H2O = an S-substituted L-cysteinylglycine + L-glutamate [RHEA:59468]
  leukotriene C4 + H2O = leukotriene D4 + L-glutamate [RHEA:31563]
  S-[(2E,6E,10E)-geranylgeranyl]-L-glutathione + H2O = S-[(2E,6E,10E)-geranylgeranyl]-L-cysteinylglycine + L-glutamate [RHEA:65120]
